Carbohydrate-active enzymes of one genome, by CAZy family (locus or protein name [GenBank protein]).
Glycoside Hydrolases (GH) in 17 proteins; GlycosylTransferases (GT) in 22 proteins; Carbohydrate Esterases (CE) in 6 proteins; Carbohydrate-Binding Modules (CBM) in 7 proteins

GH1
  β-glucosidase (Aflv_2360) [ACJ34717.1]
GH13
  Aflv_1440 (TreA) [ACJ33806.1]
  Aflv_2188 [ACJ34547.1]
  Aflv_2271 (MalL) [ACJ34628.1]
  Aflv_2324 [ACJ34681.1]
  Aflv_2767 (MalL) [ACJ35120.1]
GH23
  Aflv_2118 [ACJ34477.1]
GH31
  Aflv_2187 [ACJ34546.1]
GH32
  Aflv_2783 (SacA) [ACJ35136.1]
  Aflv_1213 (SacA) [ACJ33585.1]
GH43
  Aflv_0532 [ACJ32916.1]
GH51
  Aflv_0533 (AbfA) [ACJ32917.1]
GH65
  Aflv_2025 [ACJ34384.1]
GT2
  Aflv_0574 [ACJ32955.1]
  Aflv_1924 [ACJ34285.1]
  Aflv_2037 [ACJ34396.1]
  Aflv_2572 [ACJ34927.1]
  Aflv_2575 [ACJ34930.1]
  Aflv_2775 [ACJ35128.1]
  Aflv_2196 [ACJ34555.1]
GT4
  Aflv_1123 [ACJ33499.1]
  Aflv_1324 [ACJ33694.1]
  Aflv_2097 [ACJ34456.1]
GT5
  Aflv_0376 (GlgA) [ACJ32760.1]
GT26
  Aflv_2655 (fragment) [ACJ35008.1]
GT28
  Aflv_0188 [ACJ32572.1]
  Aflv_1830 (MurG) [ACJ34191.1]
GT35
  Aflv_0377 (GlgP) [ACJ32761.1]
GT51
  Aflv_0463 [ACJ32847.1]
  Aflv_1139 [ACJ33515.1]
  Aflv_2751 [ACJ35104.1]
GT119
  Aflv_1831 (SpovE) [ACJ34192.1]
  Aflv_1872 (FtsW) [ACJ34233.1]
  Aflv_2109 (RodA) [ACJ34468.1]
GTnc
  Aflv_2574 [ACJ34929.1]
CE4
  Aflv_0145 [ACJ32529.1]
  Aflv_1209 [ACJ33583.1]
  Aflv_1688 [ACJ34049.1]
  Aflv_0186 (fragment) [ACJ32570.1]
  Aflv_0329 [ACJ32713.1]
CE14
  Aflv_1122 [ACJ33498.1]
CBM34+GH13
  Aflv_2192 [ACJ34551.1]
CBM48+CBM34+GH13+CBM20
  Aflv_2609 [ACJ34962.1]
CBM48+GH13
  Aflv_0373 (GlgB) [ACJ32757.1]
CBM68+CBM48+GH13
  Aflv_0438 [ACJ32822.1]

Name of this entry: Anoxybacillus flavithermus WK1.